Protein translocation > chloroplast > inner envelope TIC translocation system > co-chaperone (Tic40)
Musa acuminata, MapMan bin assignment (PLAZA 5.0)

Identifier: 23.1.3.3
Parent bin: Protein translocation > chloroplast > inner envelope TIC translocation system

Genes assigned to this bin (2):
- Ma08_g19180
- Ma11_g09760
